Multi-process regulation > phosphatidylinositol and inositol phosphate system > biosynthesis > phosphatidylinositol kinase activities > phosphatidylinositol 3-kinase (VPS34)
Zea mays, MapMan bin assignment (PLAZA 5.0)

Identifier: 27.5.1.4.1
Parent bin: Multi-process regulation > phosphatidylinositol and inositol phosphate system > biosynthesis > phosphatidylinositol kinase activities

Genes assigned to this bin (1):
- LOC103653397 (phosphatidylinositol 3-kinase, root isoform)
